Polyketide sugar unit biosynthesis in unclassified Rhodospirillales (metagenomic species pangenome msp_0718)
Subsystem of Gut microbiome atlas model msp_0718, a genome-scale metabolic model of unclassified Rhodospirillales (metagenomic species pangenome msp_0718). It holds 3 reactions.
The model file names no subsystems; reactions are grouped by the subsystem or pathway that their identifiers have in BiGG, VMH, KEGG or MetaCyc, so a group may be only a fragment of its pathway.

1. dTDP-4-amino-4,6-dideoxy-D-glucose:2-oxoglutarate aminotransferase (rxn01999), EC 2.6.1.33
   2-Oxoglutarate + dTDP-4-amino-4,6-dideoxy-D-glucose -> L-Glutamate + dTDP-4-oxo-6-deoxy-D-glucose  (cytosol)

2. rxn04285, EC 2.6.1.89
   2-Oxoglutarate + dTDP-3-amino-3,6-dideoxy-D-glucose -> L-Glutamate + dTDP-3-oxo-6-deoxy-D-glucose  (cytosol)

3. rxn04288, EC 2.6.1.-
   2-Oxoglutarate + dTDP-3-amino-3,4,6-trideoxy-D-glucose -> L-Glutamate + dTDP-3-oxo-4,6-dideoxy-D-glucose  (cytosol)